Organism: Homo sapiens
Evidence: text mining, prediction, high-throughput screens or automatic expansion of pathway diagrams; not curated as such by hand

Text-mined or predicted regulation:
Transcription factors without a cited paper, each regulates transcription of [this gene product]: NFE2, NFKB1, USF2 [ENCODE-proximal]

Target: BACC1
Identifier: Q8IXM2
Protein name: BPTF-associated chromatin complex component 1